Organism: Cryobacterium adonitolivorans. Proteins placed by automatic annotation (unreviewed entries).

Sub-pathway: glycine from L-serine
Step 1 of 1: glycine hydroxymethyltransferase (EC 2.1.2.1). Genes: glyA (E3O42_04925, A0A4R8WE56)
  (6R)-5,10-methylene-5,6,7,8-tetrahydrofolate + glycine + H2O = (6S)-5,6,7,8-tetrahydrofolate + L-serine [RHEA:15481]

Pathway: glycine biosynthesis (amino-acid biosynthesis) in Cryobacterium adonitolivorans.
